One subsystem of Gut microbiome atlas model msp_0658, a genome-scale metabolic model of unclassified Bacteroides (metagenomic species pangenome msp_0658): 6 reactions.
The model file names no subsystems; reactions are grouped by the subsystem or pathway that their identifiers have in BiGG, VMH, KEGG or MetaCyc, so a group may be only a fragment of its pathway.

- NAD + CoA + Acetaldehyde => NADH + Acetyl-CoA + H+ in the cytosol. acetaldehyde:NAD+ oxidoreductase (CoA-acetylating) (EC 1.2.1.10), no gene assigned.
- 2-Oxoglutarate + L-Phenylalanine <=> L-Glutamate + Phenylpyruvate in the cytosol. L-Phenylalanine:2-oxoglutarate aminotransferase (EC 2.6.1.1, 2.6.1.1, 2.6.1.9, 2.6.1.5, 2.6.1.57, 2.6.1.58, 2.6.1.9), no gene assigned.
- S-Adenosyl-L-methionine + Caffeoyl-CoA => S-Adenosyl-homocysteine + H+ + Feruloyl-CoA in the cytosol. S-Adenosyl-L-methionine:caffeoyl-CoA 3-O-methyltransferase (EC 2.1.1.104), no gene assigned.
- NADH + H+ + (E)-Cinnamate => NAD + Phenylpropanoate in the cytosol. Phenylpropanoate:NAD+ delta2-oxidoreductase (EC 1.3.1.31), no gene assigned.
- NADH + H+ + PACT => H2O + NAD + alpha-Tolualdehyde in the cytosol. Phenylacetaldehyde:NAD+ oxidoreductase (EC 1.2.1.39, 1.2.1.5), no gene assigned.
- ATP + CoA + PACT => PPi + AMP + Phenylacetyl-CoA in the cytosol. Phenylacetate:CoA ligase (EC 6.2.1.30), no gene assigned.

Subsystem: Phenylalanine metabolism